Organism: Mycolicibacterium sediminis. Proteins placed by automatic annotation (unreviewed entries).

Member: 3-hydroxyacyl-CoA dehydrogenase (EC 1.1.1.35). Genes: MSEDJ_00200 (A0A7I7QI29)
  a (3S)-3-hydroxyacyl-CoA + NAD(+) = a 3-oxoacyl-CoA + NADH + H(+) [RHEA:22432]
Other members. Genes: MSEDJ_06060 (A0A7I7QK86)

Pathway: fatty acid beta-oxidation (lipid metabolism) in Mycolicibacterium sediminis.
